Bacterial secretion system - Occallatibacter bavaricus
KEGG pathway obv03070
Organism: Occallatibacter bavaricus (Prokaryotes > Bacteria > Acidobacteriota > Occallatibacter)
Projected from a reference pathway through KEGG orthologs, so not all of it need apply to this organism.
Only part of this genome's gene assignments is listed here.
Class: Environmental Information Processing > Membrane transport

Gram-negative bacteria secrete a wide range of proteins whose functions include biogenesis of organelles, such as pilli and flagella, nutrient acquisition, virulence, and efflux of drugs and other toxins. Six distinct secretion systems have been shown to mediate protein export through the inner and outer membranes of Gram-negative bacteria. These pathways are highly conserved throughout the Gram-negative bacterial species. In Gram-positive bacteria, secreted proteins are commonly translocated across the single membrane by the Sec pathway or the two-arginine (Tat) pathway.

Genes:
* secG (P8935_13340): preprotein translocase subunit SecG [K03075]
